External stimuli response > pathogen > defense mechanisms > WRKY33-dependent plant immunity > WRKY33-activating protein (SIB)
Arabidopsis thaliana, MapMan bin assignment (PLAZA 5.0)

Identifier: 26.9.3.3.2
Parent bin: External stimuli response > pathogen > defense mechanisms > WRKY33-dependent plant immunity

Genes assigned to this bin (2):
- SIB1 (sigma factor binding protein 1)
- SIB2 (VQ motif-containing protein)
